A KEGG organism pathway
Organism: Photorhabdus asymbiotica (Prokaryotes > Bacteria > Enterobacteria > Photorhabdus)
Projected from a reference pathway through KEGG orthologs, so not all of it need apply to this organism.

## Reaction sequence 1
1. Acetyl-CoA + Oxaloacetate <=> Citrate. Citrate + CoA <=> Acetyl-CoA + H2O + Oxaloacetate (R00351, EC 2.3.3.1). Catalysed by citrate synthase: gltA (PAU_02979).
2. Citrate <=> Isocitrate. Citrate <=> cis-Aconitate + H2O (R01325, EC 4.2.1.3). Catalysed by aconitate hydratase: acnA (PAU_02077); aconitate hydratase 2 / 2-methylisocitrate dehydratase: acnB (PAU_01141). Then: Isocitrate <=> cis-Aconitate + H2O (R01900, EC 4.2.1.3). Catalysed by aconitate hydratase: acnA; aconitate hydratase 2 / 2-methylisocitrate dehydratase: acnB. Alternatively: Citrate <=> Isocitrate (R01324, EC 4.2.1.3). Catalysed by aconitate hydratase: acnA; aconitate hydratase 2 / 2-methylisocitrate dehydratase: acnB.
3. Isocitrate => 2-Oxoglutarate. Isocitrate + NADP+ <=> Oxalosuccinate + NADPH + H+ (R01899, EC 1.1.1.42). Catalysed by isocitrate dehydrogenase: icdA (PAU_01740). Then: Oxalosuccinate <=> 2-Oxoglutarate + CO2 (R00268, EC 1.1.1.42). Catalysed by isocitrate dehydrogenase: icdA. Alternatively: Isocitrate + NADP+ <=> 2-Oxoglutarate + CO2 + NADPH + H+ (R00267, EC 1.1.1.42). Catalysed by isocitrate dehydrogenase: icdA.
4. 2-Oxoglutarate + Enzyme N6-(lipoyl)lysine => [Dihydrolipoyllysine-residue succinyltransferase] S-succinyldihydrolipoyllysine. 2-Oxoglutarate + Thiamin diphosphate <=> 3-Carboxy-1-hydroxypropyl-ThPP + CO2 (R00621, EC 1.2.4.2). Catalysed by 2-oxoglutarate dehydrogenase E1 component: sucA (PAU_02974). Then: 3-Carboxy-1-hydroxypropyl-ThPP + Enzyme N6-(lipoyl)lysine <=> [Dihydrolipoyllysine-residue succinyltransferase] S-succinyldihydrolipoyllysine + Thiamin diphosphate (R03316, EC 1.2.4.2). Catalysed by 2-oxoglutarate dehydrogenase E1 component: sucA. Alternatively: 2-Oxoglutarate + Enzyme N6-(lipoyl)lysine <=> [Dihydrolipoyllysine-residue succinyltransferase] S-succinyldihydrolipoyllysine + CO2 (R01700, EC 1.2.4.2). Catalysed by 2-oxoglutarate dehydrogenase E1 component: sucA.
5. [Dihydrolipoyllysine-residue succinyltransferase] S-succinyldihydrolipoyllysine <=> Succinyl-CoA + Enzyme N6-(dihydrolipoyl)lysine. Succinyl-CoA + Enzyme N6-(dihydrolipoyl)lysine <=> CoA + [Dihydrolipoyllysine-residue succinyltransferase] S-succinyldihydrolipoyllysine (R02570, EC 2.3.1.61). Catalysed by 2-oxoglutarate dehydrogenase E2 component (dihydrolipoamide succinyltransferase): sucB (PAU_02973).
6. Enzyme N6-(dihydrolipoyl)lysine <=> Enzyme N6-(lipoyl)lysine. Enzyme N6-(dihydrolipoyl)lysine + NAD+ <=> Enzyme N6-(lipoyl)lysine + NADH + H+ (R07618, EC 1.8.1.4). Catalysed by dihydrolipoyl dehydrogenase: lpdA (PAU_01140).
7. Succinyl-CoA <=> Succinate. ATP + Succinate + CoA <=> ADP + Orthophosphate + Succinyl-CoA (R00405, EC 6.2.1.5). Catalysed by succinyl-CoA synthetase alpha subunit: sucD (PAU_02971); succinyl-CoA synthetase beta subunit: sucC (PAU_02972).
8. Succinate <=> Fumarate. Quinone + Succinate <=> Hydroquinone + Fumarate (R02164, EC 1.3.5.1). Catalysed by succinate dehydrogenase flavoprotein subunit: sdhA (PAU_02976); succinate dehydrogenase iron-sulfur subunit: sdhB (PAU_02975); succinate dehydrogenase cytochrome b subunit: sdhC (PAU_02978); succinate dehydrogenase membrane anchor subunit: sdhD (PAU_02977); succinate dehydrogenase flavoprotein subunit: frdA (PAU_03748); succinate dehydrogenase iron-sulfur subunit: frdB (PAU_03749); succinate dehydrogenase subunit C: frdC (PAU_03750); succinate dehydrogenase subunit D: frdD (PAU_03751).
9. Fumarate <=> (S)-Malate. (S)-Malate <=> Fumarate + H2O (R01082, EC 4.2.1.2). Catalysed by fumarate hydratase, class II: fumC (PAU_02159).
10. (S)-Malate <=> Oxaloacetate. (S)-Malate + NAD+ <=> Oxaloacetate + NADH + H+ (R00342, EC 1.1.1.37). Catalysed by malate dehydrogenase: mdh (PAU_04048).

## Reaction sequence 2
1. Pyruvate + Thiamin diphosphate => 2-(alpha-Hydroxyethyl)thiamine diphosphate. Pyruvate + Thiamin diphosphate <=> 2-(alpha-Hydroxyethyl)thiamine diphosphate + CO2 (R00014, EC 1.2.4.1). Catalysed by pyruvate dehydrogenase E1 component: aceE (PAU_01138).
2. 2-(alpha-Hydroxyethyl)thiamine diphosphate + Enzyme N6-(lipoyl)lysine <=> [Dihydrolipoyllysine-residue acetyltransferase] S-acetyldihydrolipoyllysine + Thiamin diphosphate (R03270, EC 1.2.4.1). Catalysed by pyruvate dehydrogenase E1 component: aceE.
3. [Dihydrolipoyllysine-residue acetyltransferase] S-acetyldihydrolipoyllysine <=> Acetyl-CoA + Enzyme N6-(dihydrolipoyl)lysine. Acetyl-CoA + Enzyme N6-(dihydrolipoyl)lysine <=> CoA + [Dihydrolipoyllysine-residue acetyltransferase] S-acetyldihydrolipoyllysine (R02569, EC 2.3.1.12). Catalysed by pyruvate dehydrogenase E2 component (dihydrolipoyllysine-residue acetyltransferase): aceF (PAU_01139).
- Alternative to steps 1-3: Pyruvate => Acetyl-CoA. Pyruvate + CoA + NAD+ <=> Acetyl-CoA + CO2 + NADH + H+ (R00209, EC 1.2.1.104). Catalysed by pyruvate dehydrogenase E1 component: aceE; dihydrolipoyl dehydrogenase: lpdA; pyruvate dehydrogenase E2 component (dihydrolipoyllysine-residue acetyltransferase): aceF.
4. Enzyme N6-(dihydrolipoyl)lysine <=> Enzyme N6-(lipoyl)lysine. Reaction R07618 (lpdA), as in step 6 of reaction sequence 1.

## Further reactions
- Oxaloacetate => Phosphoenolpyruvate. ATP + Oxaloacetate <=> ADP + Phosphoenolpyruvate + CO2 (R00341, EC 4.1.1.49). Catalysed by phosphoenolpyruvate carboxykinase (ATP): pckA (PAU_00083).

## Compounds on the reference map, across all species
Pyruvate; Acetyl-CoA; 2-Oxoglutarate; Oxaloacetate; Succinate; Thiamin diphosphate; Phosphoenolpyruvate; Succinyl-CoA; Fumarate; (S)-Malate; Citrate; Isocitrate; cis-Aconitate; 2-(alpha-Hydroxyethyl)thiamine diphosphate; Oxalosuccinate; 3-Carboxy-1-hydroxypropyl-ThPP; Enzyme N6-(lipoyl)lysine; Enzyme N6-(dihydrolipoyl)lysine; [Dihydrolipoyllysine-residue succinyltransferase] S-succinyldihydrolipoyllysine; [Dihydrolipoyllysine-residue acetyltransferase] S-acetyldihydrolipoyllysine

The pathway described above: Citrate cycle (TCA cycle) - Photorhabdus asymbiotica
KEGG pathway pay00020
Class: Metabolism > Carbohydrate metabolism

The citrate cycle (TCA cycle, Krebs cycle) is an important aerobic pathway for the final steps of the oxidation of carbohydrates and fatty acids. The cycle starts with acetyl-CoA, the activated form of acetate, derived from glycolysis and pyruvate oxidation for carbohydrates and from beta oxidation of fatty acids. The two-carbon acetyl group in acetyl-CoA is transferred to the four-carbon compound of oxaloacetate to form the six-carbon compound of citrate. In a series of reactions two carbons in citrate are oxidized to CO2 and the reaction pathway supplies NADH for use in the oxidative phosphorylation and other metabolic processes. The pathway also supplies important precursor metabolites including 2-oxoglutarate. At the end of the cycle the remaining four-carbon part is transformed back to oxaloacetate. According to the genome sequence data, many organisms seem to lack genes for the full cycle, but contain genes for specific segments.

## Modules complete in this genome
- Citrate cycle, first carbon oxidation, oxaloacetate => 2-oxoglutarate (M00010)
- Citrate cycle, second carbon oxidation, 2-oxoglutarate => oxaloacetate (M00011)
- Gluconeogenesis, oxaloacetate => fructose-6P (M00003)
- Citrate cycle (TCA cycle, Krebs cycle) (M00009)
- Pyruvate oxidation, pyruvate => acetyl-CoA (M00307)
- Methylcitrate cycle (M00982)

## Related pathways
- Glycolysis / Gluconeogenesis; Ascorbate and aldarate metabolism; Fatty acid biosynthesis; Fatty acid degradation; Oxidative phosphorylation; Arginine biosynthesis; Alanine, aspartate and glutamate metabolism; Valine, leucine and isoleucine degradation; Tyrosine metabolism; D-Amino acid metabolism; Glyoxylate and dicarboxylate metabolism
